FAD biosynthesis in Microbacterium schleiferi

Class: Cofactor biosynthesis. Proteins placed by automatic annotation (unreviewed entries).

Sub-pathway: FAD from FMN
Step 1 of 1: FAD synthase (EC 2.7.7.2); riboflavin kinase (EC 2.7.1.26). Genes: IT882_04750 (A0A7S8MZ40)
  FMN + ATP + H(+) = FAD + diphosphate [RHEA:17237]
  riboflavin + ATP = FMN + ADP + H(+) [RHEA:14357]
